Organism: Leptocoma aspasia. Proteins placed by automatic annotation (unreviewed entries).

Member: tetrahydrofolate synthase (EC 6.3.2.17). Genes: Fpgs (LEPASP_R14531, A0A7L0VPC9)
  (6S)-5,6,7,8-tetrahydrofolyl-(gamma-L-Glu)(n) + L-glutamate + ATP = (6S)-5,6,7,8-tetrahydrofolyl-(gamma-L-Glu)(n+1) + ADP + phosphate + H(+) [RHEA:10580]

Pathway: tetrahydrofolylpolyglutamate biosynthesis (cofactor biosynthesis) in Leptocoma aspasia.
